Organism: Lolium perenne
Source: MapMan bin assignment (PLAZA 5.0)

Genes assigned to this bin (1):
- V3.Lp_chr3_0G11432

MapMan bin: RNA biosynthesis > RNA polymerase II-dependent transcription > transcription co-activation > TFIId complex > component SPT3/TAF13
Identifier: 15.3.4.2.8
Parent bin: RNA biosynthesis > RNA polymerase II-dependent transcription > transcription co-activation > TFIId complex
